Negative regulation of FGFR2 signaling

Organism: Bos taurus
Source: Reactome R-BTA-5654727

Inferred computationally, by protein orthology, from the curated human pathway; names of forms and residue numbers follow that pathway's proteins.

References, PMID: 20940169, 11997436, 12815057, 18452557

Part of: Signaling by FGFR2
Sub-pathways:
- Spry regulation of FGF signaling

Steps, following the curated links (steps without a link are placed after those that make their inputs):

Step 1. p-CBL:GRB2 binds p-FRS2:activated FGFR2
Activated FGFR2:p-FRS2:p-PTPN11 [plasma membrane] + p-Y371-CBL:GRB2 [cytosol] → Activated FGFR2:p-FRS2:p-PTPN11:p-CBL:GRB2 [plasma membrane]
Where:
  Activated FGFR2:p-FRS2:p-PTPN11 = complex of p-Y542,Y580-PTPN11, Activated FGFR2:p-FRS2
  p-Y542,Y580-PTPN11: with O4'-phospho-L-tyrosine at 542, O4'-phospho-L-tyrosine at 580
  Activated FGFR2:p-FRS2 = complex of Activated FGFR2, phospho-FRS2(1-508) {O4'-phospho-L-tyrosine at 436, O4'-phospho-L-tyrosine at 196, O4'-phospho-L-tyrosine at 306, O4'-phospho-L-tyrosine at 349, O4'-phospho-L-tyrosine at 392, O4'-phospho-L-tyrosine at 471}
  Activated FGFR2 = any of Activated FGFR2b homodimer bound to FGF, Activated FGFR2c homodimer bound to FGF
  Activated FGFR2b homodimer bound to FGF = any of Activated FGFR2b long homodimer, Activated FGFR2b short homodimer bound to FGF
  Activated FGFR2b long homodimer = complex of HS, 2 FGFR2b-binding FGFs, 2 p-8Y-FGFR2-3
  HS = heparan sulfate
  FGFR2b-binding FGFs = any of FGF1, FGF3, FGF7, FGF10, FGF22
  p-8Y-FGFR2-3: with O4'-phospho-L-tyrosine at 467, O4'-phospho-L-tyrosine at 587, O4'-phospho-L-tyrosine at 589, O4'-phospho-L-tyrosine at 657, O4'-phospho-L-tyrosine at 658, O4'-phospho-L-tyrosine at 734, O4'-phospho-L-tyrosine at 770, O4'-phospho-L-tyrosine at 780
  Activated FGFR2b short homodimer bound to FGF = complex of 2 phospho-Phosphorylated Fibroblast growth factor receptor 2b short (FGFR2), HS, 2 FGFR2b-binding FGFs
  phospho-Phosphorylated Fibroblast growth factor receptor 2b short (FGFR2): with O4'-phospho-L-tyrosine at 465, O4'-phospho-L-tyrosine at 585, O4'-phospho-L-tyrosine at 587, O4'-phospho-L-tyrosine at 655, O4'-phospho-L-tyrosine at 656, O4'-phospho-L-tyrosine at 732, O4'-phospho-L-tyrosine at 768, O4'-phospho-L-tyrosine at 777
  Activated FGFR2c homodimer bound to FGF = any of Activated FGFR2c long homodimer, Activated FGFR2c short homodimer bound to FGF
  Activated FGFR2c long homodimer = complex of 2 FGFR2c-binding FGFs, HS, 2 p-8Y-FGFR2c long (FGFR2)
  FGFR2c-binding FGFs = any of FGF1, FGF2(143-288), FGF4, FGF5-1, FGF6, FGF8-1, FGF9, FGF16, FGF17-1, FGF18, FGF20, GalNAc-T178-FGF23(25-251)
  GalNAc-T178-FGF23(25-251): with O-(N-acetylamino)galactosyl-L-threonine at 178
  p-8Y-FGFR2c long (FGFR2): with O4'-phospho-L-tyrosine at 466, O4'-phospho-L-tyrosine at 586, O4'-phospho-L-tyrosine at 588, O4'-phospho-L-tyrosine at 656, O4'-phospho-L-tyrosine at 657, O4'-phospho-L-tyrosine at 733, O4'-phospho-L-tyrosine at 769, O4'-phospho-L-tyrosine at 779
  Activated FGFR2c short homodimer bound to FGF = complex of 2 FGFR2c-binding FGFs, HS, 2 p-8Y-FGFR2-5
  p-8Y-FGFR2-5: with O4'-phospho-L-tyrosine at 464, O4'-phospho-L-tyrosine at 584, O4'-phospho-L-tyrosine at 586, O4'-phospho-L-tyrosine at 654, O4'-phospho-L-tyrosine at 655, O4'-phospho-L-tyrosine at 731, O4'-phospho-L-tyrosine at 767, O4'-phospho-L-tyrosine at 777
  p-Y371-CBL:GRB2 = complex of GRB2-1, p-Y371-CBL
  p-Y371-CBL: with O4'-phospho-L-tyrosine at 371
  Activated FGFR2:p-FRS2:p-PTPN11:p-CBL:GRB2 = complex of Activated FGFR2:p-FRS2:p-PTPN11, p-Y371-CBL:GRB2
References, PMID: 11997436
Follows, from another pathway: Activated FGFR2 phosphorylates PPTN11 (in FRS-mediated FGFR2 signaling)
Followed by: step 2

Step 2. CBL ubiquitinates FRS2 and FGFR2
ubiquitin [cytosol] + Activated FGFR2:p-FRS2:p-PTPN11:p-CBL:GRB2 [plasma membrane] → Ub-Activated FGFR2 complex:Ub-p-FRS2 [plasma membrane]
Catalysed by: Activated FGFR2:p-FRS2:p-PTPN11:p-CBL:GRB2 [plasma membrane], ubiquitin protein ligase activity (EC 2.3.2.-)
Where:
  ubiquitin = any of UBB(1-76), UBA52(1-76), RPS27A(1-76), UBC(1-76)
  Ub-Activated FGFR2 complex:Ub-p-FRS2 = complex of ubiquitin, Activated FGFR2:p-FRS2:p-PTPN11:p-CBL:GRB2
References, PMID: 11997436, 12815057

Step 3. Activated ERK1/2 threonine-phosphorylates FGFR2-associated FRS2
Activated FGFR2:FRS2 [plasma membrane] + 8 ATP [cytosol] → Activated FGFR2:p-8T-FRS2 [plasma membrane] + 8 ADP [cytosol]
Catalysed by: p-ERK dimer [cytosol], MAP kinase activity (EC 2.7.11.24)
Where:
  Activated FGFR2:FRS2 = complex of FRS2(1-508), Activated FGFR2
  Activated FGFR2:p-8T-FRS2 = complex of phospho-FRS2(2-508) {O-phospho-L-threonine at 132, O-phospho-L-threonine at 135, O-phospho-L-threonine at 138, O-phospho-L-threonine at 376, O-phospho-L-threonine at 452, O-phospho-L-threonine at 455, O-phospho-L-threonine at 458, O-phospho-L-threonine at 463}, Activated FGFR2
  p-ERK dimer = any of p-T202, Y204 MAPK3 dimer, p-T185,Y187 MAPK1 dimer
  p-T202, Y204 MAPK3 dimer = complex of 2 p-T202,Y204-MAPK3
  p-T202,Y204-MAPK3: with O-phospho-L-threonine at 202, O4'-phospho-L-tyrosine at 204
  p-T185,Y187 MAPK1 dimer = complex of 2 p-T185,Y187-MAPK1
  p-T185,Y187-MAPK1: with O-phospho-L-threonine at 185, O4'-phospho-L-tyrosine at 187
References, PMID: 12974390, 12419216, 19652666, 18452557
Follows, from another pathway: p-T,Y MAPKs dimerize (in Frs2-mediated activation)

Participating genes (sub-pathways included) (34): BRAF, CBL, FGF1, FGF10, FGF16, FGF17, FGF18, FGF2, FGF20, FGF22, FGF23, FGF3, FGF4, FGF5, FGF6, FGF7, FGF8, FGF9, FGFR2, FRS2, GRB2, MAPK1, MAPK3, MKNK1, PPP2CA, PPP2CB, PPP2R1A, PTPN11, RPS27A, SPRY2, SRC, UBA52, UBB, UBC